Transport, Inner Membrane in Sulfitobacter pseudonitzschiae SMR1
Subsystem of EMBL GEMs Sulfitobacter pseudonitzschiae SMR1, a genome-scale metabolic model of Sulfitobacter pseudonitzschiae SMR1. It holds 106 reactions and 87 genes.
The model file names no subsystems; reactions are grouped by the subsystem or pathway that their identifiers have in BiGG, VMH, KEGG or MetaCyc, so a group may be only a fragment of its pathway.

1. 1,2 diacylglycerol transport via flipping (periplasm to cytoplasm, n-C16:1) (12DGR161tipp)
   1,2-Diacyl-sn-glycerol (dihexadec-9-enoyl, n-C16:1) [periplasm] → 1,2-Diacyl-sn-glycerol (dihexadec-9-enoyl, n-C16:1) [cytosol]

2. 1,2 diacylglycerol transport via flipping (periplasm to cytoplasm, n-C18:1) (12DGR181tipp)
   1,2-Diacyl-sn-glycerol (dioctadec-11-enoyl, n-C18:1) [periplasm] → 1,2-Diacyl-sn-glycerol (dioctadec-11-enoyl, n-C18:1) [cytosol]

3. 2DHGLCNkt tpp (2DHGLCNkt_tpp)
   H+ [periplasm] + 2-Dehydro-D-gluconate [periplasm] → H+ [cytosol] + 2-Dehydro-D-gluconate [cytosol]

4. 3,4DHBZ1t LPAREN pp RPAREN (3_4DHBZ1t_pp)
   H+ [periplasm] + 3,4-Dihydroxybenzoate [periplasm] ⇌ H+ [cytosol] + 3,4-Dihydroxybenzoate [cytosol]
   Genes: WP_089420338.1

5. Na+/Isovalerate symport (periplasm) (3MBt4pp)
   Sodium [periplasm] + 3-Methylbutanoic acid [periplasm] → Sodium [cytosol] + 3-Methylbutanoic acid [cytosol]

6. 4-hydroxybenzoaldehyde transport in via proton symport  (periplasm) (4HBALDt2pp)
   H+ [periplasm] + 4-Hydroxybenzaldehyde [periplasm] → H+ [cytosol] + 4-Hydroxybenzaldehyde [cytosol]

7. 4 hydroxyphenylacetate transport in via proton symport periplasm (4HOXPACt2pp)
   H+ [periplasm] + 4-Hydroxyphenylacetate [periplasm] → H+ [cytosol] + 4-Hydroxyphenylacetate [cytosol]
   Genes: WP_089419992.1

8. Acetoacetate transport via proton symport  (periplasm) (ACACt2pp)
   Acetoacetate [periplasm] + H+ [periplasm] ⇌ Acetoacetate [cytosol] + H+ [cytosol]
   Genes: WP_089419858.1

9. Adenosine transport in via proton symport (periplasm) (ADNt2pp)
   Adenosine [periplasm] + H+ [periplasm] ⇌ Adenosine [cytosol] + H+ [cytosol]

10. D-alanyl-D-alanine (DalaDala) transport via ABC system (periplasm) (ALAALAabcpp)
   ATP [cytosol] + H2O [cytosol] + D-Alanyl-D-alanine [periplasm] → ADP [cytosol] + D-Alanyl-D-alanine [cytosol] + H+ [cytosol] + Phosphate [cytosol]
   Genes: (WP_089419417.1 and WP_089420891.1 and WP_089420893.1 and WP_089422287.1 and WP_089422573.1) or (WP_089419417.1 and WP_089420891.1 and WP_089422287.1 and WP_089422424.1 and WP_089422573.1) or (WP_089420754.1 and WP_089420891.1 and WP_089420893.1 and WP_089422287.1 and WP_089422573.1) or (WP_089420754.1 and WP_089420891.1 and WP_089422287.1 and WP_089422480.1 and WP_089422573.1)

11. Allantoin transport in via proton symport (periplasm) (ALLTNt2rpp)
   Allantoin [periplasm] + H+ [periplasm] ⇌ Allantoin [cytosol] + H+ [cytosol]
   Genes: WP_089422283.1

12. Arsenite transporter via sodium antiport (periplasm) (ASO3t4pp)
   Arsenite [cytosol] + Sodium [periplasm] → Sodium [cytosol] + Arsenite [periplasm]
   Genes: WP_089422841.1

13. L-aspartate transport via ABC system (periplasm) (ASPabcpp), EC 3.6.3.21
   ATP [cytosol] + H2O [cytosol] + L-Aspartate [periplasm] → ADP [cytosol] + L-Aspartate [cytosol] + H+ [cytosol] + Phosphate [cytosol]
   Genes: WP_089421158.1 and WP_089421159.1 and WP_089421160.1 and WP_089422318.1

14. Butanesulfonate transport via ABC system (periplasm) (BUTSO3abcpp)
   ATP [cytosol] + H2O [cytosol] + Butanesulfonate [periplasm] → ADP [cytosol] + Butanesulfonate [cytosol] + H+ [cytosol] + Phosphate [cytosol]
   Genes: WP_089421982.1 and WP_089421983.1 and WP_089422388.1

15. Butyrate transport via proton symport, reversible (periplasm) (BUTt2rpp)
   Butyrate (n-C4:0) [periplasm] + H+ [periplasm] ⇌ Butyrate (n-C4:0) [cytosol] + H+ [cytosol]
   Genes: WP_089419858.1

16. Benzaldehyde transport in via proton symport (periplasm) (BZALt2pp)
   H+ [periplasm] + Benzaldehyde [periplasm] → H+ [cytosol] + Benzaldehyde [cytosol]

17. Benzoate transport in via proton symport (periplasm) (BZt1pp)
   H+ [periplasm] + Benzoate [periplasm] → H+ [cytosol] + Benzoate [cytosol]
   Genes: WP_089421844.1

18. Catechol transport via diffusion   periplasm (CATECHOLtpp)
   Catechol [periplasm] ⇌ Catechol [cytosol]

19. L-Cysteinylglycine (Cys-Gly) transport via ABC system (periplasm) (CGLYabcpp)
   ATP [cytosol] + H2O [cytosol] + Cys-Gly [periplasm] → ADP [cytosol] + Cys-Gly [cytosol] + H+ [cytosol] + Phosphate [cytosol]
   Genes: (WP_089419417.1 and WP_089420891.1 and WP_089420893.1 and WP_089422287.1 and WP_089422573.1) or (WP_089419417.1 and WP_089420891.1 and WP_089422287.1 and WP_089422424.1 and WP_089422573.1) or (WP_089420754.1 and WP_089420891.1 and WP_089420893.1 and WP_089422287.1 and WP_089422573.1) or (WP_089420754.1 and WP_089420891.1 and WP_089422287.1 and WP_089422480.1 and WP_089422573.1)

20. Choline transport via proton symport (periplasm) (CHLt2pp)
   Choline [periplasm] + H+ [periplasm] → Choline [cytosol] + H+ [cytosol]
   Genes: WP_089422513.1

21. CO2 transporter via diffusion (periplasm) (CO2tpp)
   CO2 [periplasm] ⇌ CO2 [cytosol]
   Genes: none (spontaneous)

22. D-alanine transport in via proton symport (periplasm) (DALAt2pp)
   D-Alanine [periplasm] + H+ [periplasm] → D-Alanine [cytosol] + H+ [cytosol]

23. D-arabinose transport via proton antiport (periplasm) (DARBt3ipp)
   H+ [periplasm] + D Arabinose [cytosol] → H+ [cytosol] + D Arabinose [periplasm]
   Genes: WP_089419134.1 or WP_089419147.1

24. 1-deoxy-d-xyluose transport (DXYLUDtpp)
   H+ [periplasm] + 1-deoxy-D-xylulose [periplasm] → 1-deoxy-D-xylulose [cytosol] + H+ [cytosol]

25. Ethanol reversible transport via diffusion (periplasm) (ETOHtrpp)
   Ethanol [periplasm] ⇌ Ethanol [cytosol]
   Genes: none (spontaneous)

26. Iron (II) transport via ABC system (GTP) (periplasm) (FE2Gabcpp)
   GTP [cytosol] + H2O [cytosol] + Fe2+ [periplasm] → Fe2+ [cytosol] + GDP [cytosol] + H+ [cytosol] + Phosphate [cytosol]
   Genes: WP_089421154.1

27. Iron (III) transport via ABC system (GTP) (periplasm) (FE3Gabcpp)
   GTP [cytosol] + H2O [cytosol] + Fe3+ [periplasm] → Fe3+ [cytosol] + GDP [cytosol] + H+ [cytosol] + Phosphate [cytosol]
   Genes: WP_089421154.1

28. Enterochelin transport2 via ABC system periplasm (FEENTER2tpp)
   ATP [cytosol] + Enterochelin [cytosol] + H2O [cytosol] → ADP [cytosol] + H+ [cytosol] + Phosphate [cytosol] + Enterochelin [periplasm]
   Genes: WP_089422936.1

29. Ferulate transport via diffusion   periplasm (FERtpp)
   Ferulate [periplasm] ⇌ Ferulate [cytosol]

30. D-galacturonate transport via proton symport, reversible (periplasm) (GALURt2rpp)
   D-Galacturonate [periplasm] + H+ [periplasm] ⇌ D-Galacturonate [cytosol] + H+ [cytosol]

31. L-glutamate transport via ABC system (periplasm) (GLUabcpp), EC 3.6.3.21
   ATP [cytosol] + H2O [cytosol] + L-Glutamate [periplasm] → ADP [cytosol] + L-Glutamate [cytosol] + H+ [cytosol] + Phosphate [cytosol]
   Genes: WP_089421158.1 and WP_089421159.1 and WP_089421160.1 and WP_089422318.1

32. Glycerol-3-phosphate : phosphate antiporter (periplasm) (GLYC3Pt6pp)
   Phosphate [cytosol] + Glycerol 3-phosphate [periplasm] → Glycerol 3-phosphate [cytosol] + Phosphate [periplasm]

33. Glycerol transport via channel (periplasm) (GLYCtpp)
   Glycerol [cytosol] ⇌ Glycerol [periplasm]
   Genes: none (spontaneous)

34. Reduced glutathione via ABC system (periplasm) (GTHRDabcpp)
   ATP [cytosol] + H2O [cytosol] + Reduced glutathione [periplasm] → ADP [cytosol] + Reduced glutathione [cytosol] + H+ [cytosol] + Phosphate [cytosol]
   Genes: WP_089419271.1 and WP_089420571.1 and WP_089421680.1 and WP_089422287.1

35. H2O transport via diffusion (periplasm) (H2Otpp)
   H2O [periplasm] ⇌ H2O [cytosol]
   Genes: none (spontaneous)

36. Hexanoate transport via proton symport, reversible (periplasm) (HEXt2rpp)
   H+ [periplasm] + Hexanoate (n-C6:0) [periplasm] ⇌ H+ [cytosol] + Hexanoate (n-C6:0) [cytosol]
   Genes: WP_089419858.1

37. L-histidine transport via ABC system (periplasm) (HISabcpp), EC 3.6.3.21
   ATP [cytosol] + H2O [cytosol] + L-Histidine [periplasm] → ADP [cytosol] + H+ [cytosol] + L-Histidine [cytosol] + Phosphate [cytosol]
   Genes: (WP_089422571.1 and WP_089423031.1) or (WP_089421158.1 and WP_089421159.1 and WP_089421160.1 and WP_089422318.1) or (WP_089420280.1 and WP_089420281.1 and WP_089420282.1 and WP_089420283.1 and WP_089420284.1)

38. L-histidine reversible transport via proton symport (periplasm) (HISt2rpp)
   H+ [periplasm] + L-Histidine [periplasm] ⇌ H+ [cytosol] + L-Histidine [cytosol]

39. L-isoleucine transport via ABC system (periplasm) (ILEabcpp)
   ATP [cytosol] + H2O [cytosol] + L-Isoleucine [periplasm] → ADP [cytosol] + H+ [cytosol] + L-Isoleucine [cytosol] + Phosphate [cytosol]
   Genes: (WP_089421158.1 and WP_089421159.1 and WP_089421160.1 and WP_089422318.1) or (WP_009808036.1 and WP_009808038.1 and WP_039965744.1 and WP_089421404.1 and WP_089423360.1) or (WP_009808037.1 and WP_064223647.1 and WP_089421402.1 and WP_089422921.1 and WP_089422949.1) or (WP_089419791.1 and WP_089420260.1 and WP_089420282.1 and WP_089421404.1 and WP_089423673.1)

40. KDO(2)-lipid IV A transport via ABC system (periplasm) (K2L4Aabcpp)
   ATP [cytosol] + H2O [cytosol] + KDO(2)-lipid IV(A) [cytosol] → ADP [cytosol] + H+ [cytosol] + Phosphate [cytosol] + KDO(2)-lipid IV(A) [periplasm]
   Genes: WP_089422275.1 or WP_089422537.1

41. L-leucine transport via ABC system (periplasm) (LEUabcpp)
   ATP [cytosol] + H2O [cytosol] + L-Leucine [periplasm] → ADP [cytosol] + H+ [cytosol] + L-Leucine [cytosol] + Phosphate [cytosol]
   Genes: (WP_009808037.1 and WP_064223647.1 and WP_089419791.1 and WP_089423673.1) or (WP_089421158.1 and WP_089421159.1 and WP_089421160.1 and WP_089422318.1) or (WP_009808036.1 and WP_009808038.1 and WP_039965744.1 and WP_089421404.1 and WP_089423360.1) or (WP_009808037.1 and WP_064223647.1 and WP_089421402.1 and WP_089422921.1 and WP_089422949.1) or (WP_089419791.1 and WP_089420260.1 and WP_089420282.1 and WP_089421404.1 and WP_089423673.1) or (WP_089420280.1 and WP_089420281.1 and WP_089420282.1 and WP_089420283.1 and WP_089420284.1)

42. Methanol reversible transport via diffusion (periplasm) (MEOHtrpp)
   Methanol [periplasm] ⇌ Methanol [cytosol]
   Genes: none (spontaneous)

43. Methanesulfonate transport via ABC system (periplasm) (MSO3abcpp)
   ATP [cytosol] + H2O [cytosol] + Methanesulfonate [periplasm] → ADP [cytosol] + H+ [cytosol] + Methanesulfonate [cytosol] + Phosphate [cytosol]
   Genes: WP_089421982.1 and WP_089421983.1 and WP_089422388.1

44. Nitrate transport in via proton symport (periplasm) (NO3t2pp)
   H+ [periplasm] + Nitrate [periplasm] → H+ [cytosol] + Nitrate [cytosol]

45. Oxalate:Formate antiporter (periplasm) (OXFOt4pp)
   Formate [cytosol] + Oxalate [periplasm] ⇌ Oxalate [cytosol] + Formate [periplasm]
   Genes: WP_089423591.1

46. Phosphatidate transport via ABC system (n-C12:0, periplasm) (PA120abcpp)
   ATP [cytosol] + H2O [cytosol] + 1,2-didodecanoyl-sn-glycerol 3-phosphate [cytosol] → ADP [cytosol] + H+ [cytosol] + Phosphate [cytosol] + 1,2-didodecanoyl-sn-glycerol 3-phosphate [periplasm]
   Genes: WP_089422275.1 or WP_089422537.1

47. Phosphatidate transport via ABC system (n-C14:0, periplasm) (PA140abcpp)
   ATP [cytosol] + H2O [cytosol] + 1,2-ditetradecanoyl-sn-glycerol 3-phosphate [cytosol] → ADP [cytosol] + H+ [cytosol] + Phosphate [cytosol] + 1,2-ditetradecanoyl-sn-glycerol 3-phosphate [periplasm]
   Genes: WP_089422275.1 or WP_089422537.1

48. Phosphatidate transport via ABC system (n-C14:1, periplasm) (PA141abcpp)
   ATP [cytosol] + H2O [cytosol] + 1,2-ditetradec-7-enoyl-sn-glycerol 3-phosphate [cytosol] → ADP [cytosol] + H+ [cytosol] + Phosphate [cytosol] + 1,2-ditetradec-7-enoyl-sn-glycerol 3-phosphate [periplasm]
   Genes: WP_089422275.1 or WP_089422537.1

49. Phosphatidate transport via ABC system (n-C16:0, periplasm) (PA160abcpp)
   ATP [cytosol] + H2O [cytosol] + 1,2-dihexadecanoyl-sn-glycerol 3-phosphate [cytosol] → ADP [cytosol] + H+ [cytosol] + Phosphate [cytosol] + 1,2-dihexadecanoyl-sn-glycerol 3-phosphate [periplasm]
   Genes: WP_089422275.1 or WP_089422537.1

50. Phosphatidate transport via ABC system (n-C16:1, periplasm) (PA161abcpp)
   ATP [cytosol] + H2O [cytosol] + 1,2-dihexadec-9-enoyl-sn-glycerol 3-phosphate [cytosol] → ADP [cytosol] + H+ [cytosol] + Phosphate [cytosol] + 1,2-dihexadec-9-enoyl-sn-glycerol 3-phosphate [periplasm]
   Genes: WP_089422275.1 or WP_089422537.1

51. Phosphatidate transport via ABC system (n-C18:0, periplasm) (PA180abcpp)
   ATP [cytosol] + H2O [cytosol] + 1,2-dioctadecanoyl-sn-glycerol 3-phosphate [cytosol] → ADP [cytosol] + H+ [cytosol] + Phosphate [cytosol] + 1,2-dioctadecanoyl-sn-glycerol 3-phosphate [periplasm]
   Genes: WP_089422275.1 or WP_089422537.1

52. Phosphatidate transport via ABC system (n-C18:1, periplasm) (PA181abcpp)
   ATP [cytosol] + H2O [cytosol] + 1,2-dioctadec-11-enoyl-sn-glycerol 3-phosphate [cytosol] → ADP [cytosol] + H+ [cytosol] + Phosphate [cytosol] + 1,2-dioctadec-11-enoyl-sn-glycerol 3-phosphate [periplasm]
   Genes: WP_089422275.1 or WP_089422537.1

53. Phenylacetic acid transport via sodium symport MSF (PACt3)
   Sodium [periplasm] + Phenylacetic acid [periplasm] ⇌ Sodium [cytosol] + Phenylacetic acid [cytosol]

54. Phosphatidylethanolamine transport via ABC system (n-C12:0, periplasm) (PE120abcpp)
   ATP [cytosol] + H2O [cytosol] + Phosphatidylethanolamine (didodecanoyl, n-C12:0) [cytosol] → ADP [cytosol] + H+ [cytosol] + Phosphate [cytosol] + Phosphatidylethanolamine (didodecanoyl, n-C12:0) [periplasm]
   Genes: WP_089422275.1 or WP_089422537.1

55. Phosphatidylethanolamine transport via ABC system (n-C14:0, periplasm) (PE140abcpp)
   ATP [cytosol] + H2O [cytosol] + Phosphatidylethanolamine (ditetradecanoyl, n-C14:0) [cytosol] → ADP [cytosol] + H+ [cytosol] + Phosphate [cytosol] + Phosphatidylethanolamine (ditetradecanoyl, n-C14:0) [periplasm]
   Genes: WP_089422275.1 or WP_089422537.1

56. Phosphatidylethanolamine transport via ABC system (n-C14:1, periplasm) (PE141abcpp)
   ATP [cytosol] + H2O [cytosol] + Phosphatidylethanolamine (ditetradec-7-enoyl, n-C14:1) [cytosol] → ADP [cytosol] + H+ [cytosol] + Phosphate [cytosol] + Phosphatidylethanolamine (ditetradec-7-enoyl, n-C14:1) [periplasm]
   Genes: WP_089422275.1 or WP_089422537.1

57. Phosphatidylethanolamine transport via ABC system (n-C16:0, periplasm) (PE160abcpp)
   ATP [cytosol] + H2O [cytosol] + Phosphatidylethanolamine (dihexadecanoyl, n-C16:0) [cytosol] → ADP [cytosol] + H+ [cytosol] + Phosphate [cytosol] + Phosphatidylethanolamine (dihexadecanoyl, n-C16:0) [periplasm]
   Genes: WP_089422275.1 or WP_089422537.1

58. Phosphatidylethanolamine transport via ABC system (n-C16:1, periplasm) (PE161abcpp)
   ATP [cytosol] + H2O [cytosol] + Phosphatidylethanolamine (dihexadec-9enoyl, n-C16:1) [cytosol] → ADP [cytosol] + H+ [cytosol] + Phosphate [cytosol] + Phosphatidylethanolamine (dihexadec-9enoyl, n-C16:1) [periplasm]
   Genes: WP_089422275.1 or WP_089422537.1

59. Phosphatidylethanolamine transport via ABC system (n-C18:0, periplasm) (PE180abcpp)
   ATP [cytosol] + H2O [cytosol] + Phosphatidylethanolamine (dioctadecanoyl, n-C18:0) [cytosol] → ADP [cytosol] + H+ [cytosol] + Phosphate [cytosol] + Phosphatidylethanolamine (dioctadecanoyl, n-C18:0) [periplasm]
   Genes: WP_089422275.1 or WP_089422537.1

60. Phosphatidylethanolamine transport via ABC system (n-C18:1, periplasm) (PE181abcpp)
   ATP [cytosol] + H2O [cytosol] + Phosphatidylethanolamine (dioctadec-11-enoyl, n-C18:1) [cytosol] → ADP [cytosol] + H+ [cytosol] + Phosphate [cytosol] + Phosphatidylethanolamine (dioctadec-11-enoyl, n-C18:1) [periplasm]
   Genes: WP_089422275.1 or WP_089422537.1

61. Phosphatidylglycerol transport via ABC system (n-C12:0, periplasm) (PG120abcpp)
   ATP [cytosol] + H2O [cytosol] + Phosphatidylglycerol (didodecanoyl, n-C12:0) [cytosol] → ADP [cytosol] + H+ [cytosol] + Phosphate [cytosol] + Phosphatidylglycerol (didodecanoyl, n-C12:0) [periplasm]
   Genes: WP_089422275.1 or WP_089422537.1

62. Phosphatidylglycerol transport via ABC system (n-C14:0, periplasm) (PG140abcpp)
   ATP [cytosol] + H2O [cytosol] + Phosphatidylglycerol (ditetradecanoyl, n-C14:0) [cytosol] → ADP [cytosol] + H+ [cytosol] + Phosphate [cytosol] + Phosphatidylglycerol (ditetradecanoyl, n-C14:0) [periplasm]
   Genes: WP_089422275.1 or WP_089422537.1

63. Phosphatidylglycerol transport via ABC system (n-C14:1, periplasm) (PG141abcpp)
   ATP [cytosol] + H2O [cytosol] + Phosphatidylglycerol (ditetradec-7-enoyl, n-C14:1) [cytosol] → ADP [cytosol] + H+ [cytosol] + Phosphate [cytosol] + Phosphatidylglycerol (ditetradec-7-enoyl, n-C14:1) [periplasm]
   Genes: WP_089422275.1 or WP_089422537.1

64. Phosphatidylglycerol transport via ABC system (n-C16:0, periplasm) (PG160abcpp)
   ATP [cytosol] + H2O [cytosol] + Phosphatidylglycerol (dihexadecanoyl, n-C16:0) [cytosol] → ADP [cytosol] + H+ [cytosol] + Phosphate [cytosol] + Phosphatidylglycerol (dihexadecanoyl, n-C16:0) [periplasm]
   Genes: WP_089422275.1 or WP_089422537.1

65. Phosphatidylglycerol transport via ABC system (n-C16:1, periplasm) (PG161abcpp)
   ATP [cytosol] + H2O [cytosol] + Phosphatidylglycerol (dihexadec-9-enoyl, n-C16:1) [cytosol] → ADP [cytosol] + H+ [cytosol] + Phosphate [cytosol] + Phosphatidylglycerol (dihexadec-9-enoyl, n-C16:1) [periplasm]
   Genes: WP_089422275.1 or WP_089422537.1

66. Phosphatidylglycerol transport via ABC system (n-C18:0, periplasm) (PG180abcpp)
   ATP [cytosol] + H2O [cytosol] + Phosphatidylglycerol (dioctadecanoyl, n-C18:0) [cytosol] → ADP [cytosol] + H+ [cytosol] + Phosphate [cytosol] + Phosphatidylglycerol (dioctadecanoyl, n-C18:0) [periplasm]
   Genes: WP_089422275.1 or WP_089422537.1

67. Phosphatidylglycerol transport via ABC system (n-C18:1, periplasm) (PG181abcpp)
   ATP [cytosol] + H2O [cytosol] + Phosphatidylglycerol (dioctadec-11-enoyl, n-C18:1) [cytosol] → ADP [cytosol] + H+ [cytosol] + Phosphate [cytosol] + Phosphatidylglycerol (dioctadec-11-enoyl, n-C18:1) [periplasm]
   Genes: WP_089422275.1 or WP_089422537.1

68. Phosphatidylglycerophosphate transport via ABC system (n-C12:0, periplasm) (PGP120abcpp)
   ATP [cytosol] + H2O [cytosol] + Phosphatidylglycerophosphate (didodecanoyl, n-C12:0) [cytosol] → ADP [cytosol] + H+ [cytosol] + Phosphate [cytosol] + Phosphatidylglycerophosphate (didodecanoyl, n-C12:0) [periplasm]
   Genes: WP_089422275.1 or WP_089422537.1

69. Phosphatidylglycerophosphate transport via ABC system (n-C14:0, periplasm) (PGP140abcpp)
   ATP [cytosol] + H2O [cytosol] + Phosphatidylglycerophosphate (ditetradecanoyl, n-C14:0) [cytosol] → ADP [cytosol] + H+ [cytosol] + Phosphate [cytosol] + Phosphatidylglycerophosphate (ditetradecanoyl, n-C14:0) [periplasm]
   Genes: WP_089422275.1 or WP_089422537.1

70. Phosphatidylglycerophosphate transport via ABC system (n-C14:1, periplasm) (PGP141abcpp)
   ATP [cytosol] + H2O [cytosol] + Phosphatidylglycerophosphate (ditetradec-7-enoyl, n-C14:1) [cytosol] → ADP [cytosol] + H+ [cytosol] + Phosphate [cytosol] + Phosphatidylglycerophosphate (ditetradec-7-enoyl, n-C14:1) [periplasm]
   Genes: WP_089422275.1 or WP_089422537.1

71. Phosphatidylglycerophosphate transport via ABC system (n-C16:0, periplasm) (PGP160abcpp)
   ATP [cytosol] + H2O [cytosol] + Phosphatidylglycerophosphate (dihexadecanoyl, n-C16:0) [cytosol] → ADP [cytosol] + H+ [cytosol] + Phosphate [cytosol] + Phosphatidylglycerophosphate (dihexadecanoyl, n-C16:0) [periplasm]
   Genes: WP_089422275.1 or WP_089422537.1

72. Phosphatidylglycerophosphate transport via ABC system (n-C16:1, periplasm) (PGP161abcpp)
   ATP [cytosol] + H2O [cytosol] + Phosphatidylglycerophosphate (dihexadec-9-enoyl, n-C16:1) [cytosol] → ADP [cytosol] + H+ [cytosol] + Phosphate [cytosol] + Phosphatidylglycerophosphate (dihexadec-9-enoyl, n-C16:1) [periplasm]
   Genes: WP_089422275.1 or WP_089422537.1

73. Phosphatidylglycerophosphate transport via ABC system (n-C18:0, periplasm) (PGP180abcpp)
   ATP [cytosol] + H2O [cytosol] + Phosphatidylglycerophosphate (dioctadecanoyl, n-C18:0) [cytosol] → ADP [cytosol] + H+ [cytosol] + Phosphate [cytosol] + Phosphatidylglycerophosphate (dioctadecanoyl, n-C18:0) [periplasm]
   Genes: WP_089422275.1 or WP_089422537.1

74. Phosphatidylglycerophosphate transport via ABC system (n-C18:1, periplasm) (PGP181abcpp)
   ATP [cytosol] + H2O [cytosol] + Phosphatidylglycerophosphate (dioctadec-11-enoyl, n-C18:1) [cytosol] → ADP [cytosol] + H+ [cytosol] + Phosphate [cytosol] + Phosphatidylglycerophosphate (dioctadec-11-enoyl, n-C18:1) [periplasm]
   Genes: WP_089422275.1 or WP_089422537.1

75. Na+/Propionate symporter (periplasm) (PPAt4pp)
   Sodium [periplasm] + Propionate (n-C3:0) [periplasm] → Sodium [cytosol] + Propionate (n-C3:0) [cytosol]

76. L-proline transport via ABC system (periplasm) (PROabcpp)
   ATP [cytosol] + H2O [cytosol] + L-Proline [periplasm] → ADP [cytosol] + H+ [cytosol] + Phosphate [cytosol] + L-Proline [cytosol]
   Genes: (WP_089421158.1 and WP_089421159.1 and WP_089421160.1 and WP_089422318.1) or (WP_089420280.1 and WP_089420281.1 and WP_089420282.1 and WP_089420283.1 and WP_089420284.1)

77. L-Prolinylglycine (Pro-Gly) transport via ABC system (periplasm) (PROGLYabcpp)
   ATP [cytosol] + H2O [cytosol] + L-Prolinylglycine [periplasm] → ADP [cytosol] + H+ [cytosol] + Phosphate [cytosol] + L-Prolinylglycine [cytosol]
   Genes: (WP_089419417.1 and WP_089420891.1 and WP_089420893.1 and WP_089422287.1 and WP_089422573.1) or (WP_089419417.1 and WP_089420891.1 and WP_089422287.1 and WP_089422424.1 and WP_089422573.1) or (WP_089420754.1 and WP_089420891.1 and WP_089420893.1 and WP_089422287.1 and WP_089422573.1) or (WP_089420754.1 and WP_089420891.1 and WP_089422287.1 and WP_089422480.1 and WP_089422573.1)

78. Putrescine transport via ABC system (periplasm) (PTRCabcpp), EC 3.6.3.31
   ATP [cytosol] + H2O [cytosol] + Putrescine [periplasm] → ADP [cytosol] + H+ [cytosol] + Phosphate [cytosol] + Putrescine [cytosol]
   Genes: WP_089421792.1 or (WP_089419729.1 and WP_089419730.1 and WP_089420202.1 and WP_089420204.1) or (WP_089420116.1 and WP_089420117.1 and WP_089420118.1 and WP_089420119.1) or (WP_089420203.1 and WP_089421795.1 and WP_089421798.1 and WP_089422370.1) or (WP_089420203.1 and WP_089421797.1 and WP_089421798.1 and WP_089422370.1) or (WP_089421791.1 and WP_089421792.1 and WP_089422369.1 and WP_089423177.1) or (WP_089421797.1 and WP_089421798.1 and WP_089421799.1 and WP_089422370.1)

79. D-ribose transport via ABC system (periplasm) (RIBabcpp), EC 3.6.3.17
   ATP [cytosol] + H2O [cytosol] + D-Ribose [periplasm] → ADP [cytosol] + H+ [cytosol] + Phosphate [cytosol] + D-Ribose [cytosol]
   Genes: WP_089419615.1

80. Salmochelin S4 transport via ABC system periplasm (SALCHS4abcpp)
   ATP [cytosol] + H2O [cytosol] + Salmochelin-S4 [cytosol] → ADP [cytosol] + H+ [cytosol] + Phosphate [cytosol] + Salmochelin-S4 [periplasm]
   Genes: WP_089422936.1

81. L-serine reversible transport via proton symport (periplasm) (SERt2rpp)
   H+ [periplasm] + L-Serine [periplasm] ⇌ H+ [cytosol] + L-Serine [cytosol]

82. Spermidine transport via ABC system (periplasm) (SPMDabcpp), EC 3.6.3.31
   ATP [cytosol] + H2O [cytosol] + Spermidine [periplasm] → ADP [cytosol] + H+ [cytosol] + Phosphate [cytosol] + Spermidine [cytosol]
   Genes: (WP_089419729.1 and WP_089419730.1 and WP_089420202.1 and WP_089420204.1) or (WP_089420116.1 and WP_089420117.1 and WP_089420118.1 and WP_089420119.1) or (WP_089421791.1 and WP_089421792.1 and WP_089422369.1 and WP_089423177.1)

83. Taurine transport via ABC system (periplasm) (TAURabcpp), EC 3.6.3.36
   ATP [cytosol] + H2O [cytosol] + Taurine [periplasm] → ADP [cytosol] + H+ [cytosol] + Phosphate [cytosol] + Taurine [cytosol]
   Genes: WP_089421982.1 and WP_089421983.1 and WP_089422388.1

84. UHBZ1t LPAREN pp RPAREN (UHBZ1t_pp)
   H+ [periplasm] + 4-Hydroxybenzoate [periplasm] ⇌ 4-Hydroxybenzoate [cytosol] + H+ [cytosol]
   Genes: WP_089420338.1

85. Urea transport via facilitate diffusion (periplasm) (UREAtpp)
   Urea [periplasm] ⇌ Urea [cytosol]

86. Uridine transport in via proton symport (periplasm) (URIt2pp)
   H+ [periplasm] + Uridine [periplasm] ⇌ H+ [cytosol] + Uridine [cytosol]

87. L-valine transport via ABC system (periplasm) (VALabcpp)
   ATP [cytosol] + H2O [cytosol] + L-Valine [periplasm] → ADP [cytosol] + H+ [cytosol] + Phosphate [cytosol] + L-Valine [cytosol]
   Genes: (WP_089421158.1 and WP_089421159.1 and WP_089421160.1 and WP_089422318.1) or (WP_009808036.1 and WP_009808038.1 and WP_039965744.1 and WP_089421404.1 and WP_089423360.1) or (WP_009808037.1 and WP_064223647.1 and WP_089421402.1 and WP_089422921.1 and WP_089422949.1) or (WP_089419791.1 and WP_089420260.1 and WP_089420282.1 and WP_089421404.1 and WP_089423673.1)

88. L-xylulose transport in via proton symport (periplasm) (XYLUt2pp)
   H+ [periplasm] + L-Xylulose [periplasm] → H+ [cytosol] + L-Xylulose [cytosol]
   Genes: (WP_089419957.1 and WP_089422238.1 and WP_089422631.1) or (WP_089419957.1 and WP_089422238.1 and WP_089422640.1) or (WP_089422238.1 and WP_089422640.1 and WP_089422641.1)

89. L-arabinose transport via proton symport (periplasm) (ARBt2rpp)
   L-Arabinose [periplasm] + H+ [periplasm] ⇌ L-Arabinose [cytosol] + H+ [cytosol]

90. L-arabinose transport via proton antiport (periplasm) (ARBt3ipp)
   L-Arabinose [cytosol] + H+ [periplasm] → H+ [cytosol] + L-Arabinose [periplasm]
   Genes: WP_089419134.1

91. L-arginine transport via ABC system (periplasm) (ARGabcpp), EC 3.6.3.21
   ATP [cytosol] + H2O [cytosol] + L-Arginine [periplasm] → ADP [cytosol] + L-Arginine [cytosol] + H+ [cytosol] + Phosphate [cytosol]
   Genes: (WP_089422571.1 and WP_089423031.1) or (WP_089421158.1 and WP_089421159.1 and WP_089421160.1 and WP_089422318.1)

92. L-arginine transport out via proton antiport (cytoplasm to periplasm) (ARGt3pp)
   L-Arginine [cytosol] + H+ [periplasm] → H+ [cytosol] + L-Arginine [periplasm]
   Genes: WP_089419532.1

93. Arsenate reversible transport via symport (periplasm) (ASO4rt2rpp)
   H+ [periplasm] + Arsenate [periplasm] ⇌ Arsenate [cytosol] + H+ [cytosol]

94. Arsenate transporter via sodium antiport (periplasm) (ASO4t4pp)
   Arsenate [cytosol] + Sodium [periplasm] → Sodium [cytosol] + Arsenate [periplasm]
   Genes: WP_089422841.1

95. L-cysteine uptake via ABC system (periplasm) (CYSabcpp), EC 3.6.3.21
   ATP [cytosol] + H2O [cytosol] + L-Cysteine [periplasm] → ADP [cytosol] + L-Cysteine [cytosol] + H+ [cytosol] + Phosphate [cytosol]
   Genes: WP_089422565.1 and WP_089422566.1 and WP_089423033.1

96. L-cysteine export via facilitated transport (CYStpp)
   L-Cysteine [cytosol] → L-Cysteine [periplasm]
   Genes: WP_089421989.1

97. Indole transport via proton symport, irreversible (periplasm) (INDOLEt2pp)
   H+ [cytosol] + Indole [cytosol] → H+ [periplasm] + Indole [periplasm]
   Genes: WP_089422787.1 or (WP_089418996.1 and WP_089422788.1) or (WP_089418996.1 and WP_089420760.1 and WP_089422788.1)

98. Indole transport via proton symport, reversible (periplasm) (INDOLEt2rpp)
   H+ [periplasm] + Indole [periplasm] ⇌ H+ [cytosol] + Indole [cytosol]

99. Lactose transport via proton aniport (periplasm) (LCTSt3ipp)
   Lactose [cytosol] + H+ [periplasm] → H+ [cytosol] + Lactose [periplasm]
   Genes: WP_089419134.1

100. Lactose transport via proton symport (periplasm) (LCTStpp)
   H+ [periplasm] + Lactose [periplasm] ⇌ H+ [cytosol] + Lactose [cytosol]

101. L-lysine transport via ABC system (periplasm) (LYSabcpp), EC 3.6.3.21
   ATP [cytosol] + H2O [cytosol] + L-Lysine [periplasm] → ADP [cytosol] + H+ [cytosol] + L-Lysine [cytosol] + Phosphate [cytosol]
   Genes: WP_089422571.1 and WP_089423031.1

102. L-lysine transport out via proton antiport (cytoplasm to periplasm) (LYSt3pp)
   L-Lysine [cytosol] + H+ [periplasm] → H+ [cytosol] + L-Lysine [periplasm]
   Genes: WP_089419532.1 or WP_089421079.1

103. Melibiose transport in via symport (periplasm) (MELIBt2pp)
   H+ [periplasm] + Melibiose [periplasm] → H+ [cytosol] + Melibiose [cytosol]

104. Melibiose transport in via antiport (periplasm) (MELIBt3ipp)
   Melibiose [cytosol] + H+ [periplasm] → H+ [cytosol] + Melibiose [periplasm]
   Genes: WP_089419134.1

105. L-threonine transport via ABC system (periplasm) (THRabcpp)
   ATP [cytosol] + H2O [cytosol] + L-Threonine [periplasm] → ADP [cytosol] + H+ [cytosol] + Phosphate [cytosol] + L-Threonine [cytosol]
   Genes: (WP_009808037.1 and WP_064223647.1 and WP_089421402.1 and WP_089422921.1 and WP_089422949.1) or (WP_089419791.1 and WP_089420260.1 and WP_089420282.1 and WP_089421404.1 and WP_089423673.1)

106. L-threonine efflux transport via proton antiport (periplasm) (THRt2pp)
   L-Threonine [cytosol] + H+ [periplasm] → H+ [cytosol] + L-Threonine [periplasm]
   Genes: WP_089420469.1

Genes: WP_089420338.1, WP_089419992.1, WP_089419858.1, WP_089419417.1, WP_089420891.1, WP_089420893.1, WP_089422287.1, WP_089422573.1, WP_089422424.1, WP_089420754.1, WP_089422480.1, WP_089422283.1, WP_089419134.1, WP_089422571.1, WP_089423031.1, WP_089421158.1, WP_089421159.1, WP_089421160.1, WP_089422318.1, WP_089419532.1, WP_089422841.1, WP_089421982.1, WP_089421983.1, WP_089422388.1, WP_089421844.1, WP_089422513.1, WP_089422565.1, WP_089422566.1, WP_089423033.1, WP_089421989.1, WP_089419147.1, WP_089421154.1, WP_089422936.1, WP_089419271.1, WP_089420571.1, WP_089421680.1, WP_089420280.1, WP_089420281.1, WP_089420282.1, WP_089420283.1, WP_089420284.1, WP_009808036.1, WP_009808038.1, WP_039965744.1, WP_089421404.1, WP_089423360.1, WP_009808037.1, WP_064223647.1, WP_089421402.1, WP_089422921.1, WP_089422949.1, WP_089419791.1, WP_089420260.1, WP_089423673.1, WP_089422787.1, WP_089418996.1, WP_089422788.1, WP_089420760.1, WP_089422275.1, WP_089422537.1, WP_089421079.1, WP_089423591.1, WP_089421792.1, WP_089419729.1, WP_089419730.1, WP_089420202.1, WP_089420204.1, WP_089420116.1, WP_089420117.1, WP_089420118.1, WP_089420119.1, WP_089420203.1, WP_089421795.1, WP_089421798.1, WP_089422370.1, WP_089421797.1, WP_089421791.1, WP_089422369.1, WP_089423177.1, WP_089421799.1, WP_089419615.1, WP_089420469.1, WP_089419957.1, WP_089422238.1, WP_089422631.1, WP_089422640.1, WP_089422641.1